Type II secretion/Type IV pili in Akkermansiaceae bacterium AJA081-3

Genome GCA_017798145.1 (Verrucomicrobiota); 12 of 27 orthologous groups present.

- FimT, Type IV pilus assembly protein FimT or FimU (COG4970): HZ994_05480 (QTN31800.1, 188 aa), HZ994_11840 (QTN32983.1, 221 aa), HZ994_17590 (QTN34053.1, 230 aa)
- GspD, Type II/type III secretion systems/type IV pilus secretin GspD/PulD/PilQ/YscC/InvG/EscC/HrcC,GspD/ SctC family (COG1450): HZ994_01030 (QTN30967.1, 817 aa), HZ994_05515 (QTN31807.1, 806 aa), HZ994_05555 (QTN31814.1, 871 aa), HZ994_16170 (QTN33783.1, 596 aa)
- GspE, Type II secretion system/type IV pilus assembly ATPase GspE/PulE/PilB (COG2804): HZ994_09990 (QTN32648.1, 571 aa), HZ994_14175 (QTN33413.1, 556 aa), HZ994_14180 (QTN33414.1, 559 aa), HZ994_16180 (QTN33785.1, 565 aa)
- GspF, Type II secretion system/type IV pilus membrane platform protein GspF/PulF/PilC (COG1459): HZ994_09970 (QTN32645.1, 426 aa), HZ994_14170 (QTN33412.1, 428 aa), HZ994_16185 (QTN33786.1, 394 aa)
- GspL, Type II secretion system/type IV pilus alignment protein GspL/PulL/PilM (COG4972): HZ994_05570 (QTN31817.1, 615 aa)
- GspM, Type II secretion system/type IV pilus alignment protein GspM/PulM/PilN (COG3166): HZ994_05500 (QTN31804.1, 412 aa)
- GspO, Type II secretion system/type IV prepilin peptidase GspO/PulO/PilD (COG1989): HZ994_16795 (QTN33900.1, 373 aa)
- GspO, Type II secretion system/type IV prepilin peptidase GspO/PulO/PilD (COG2165): HZ994_01770 (QTN31104.1, 1251 aa), HZ994_03095 (QTN31357.1, 250 aa), HZ994_03250 (QTN31383.1, 132 aa), HZ994_03370 (QTN31406.1, 1229 aa), HZ994_04530 (QTN31619.1, 215 aa), HZ994_05475 (QTN31799.1, 149 aa), HZ994_05485 (QTN31801.1, 138 aa), HZ994_06650 (QTN32021.1, 239 aa), HZ994_06670 (QTN32024.1, 233 aa), HZ994_09695 (QTN32592.1, 232 aa), HZ994_11440 (QTN32911.1, 247 aa), HZ994_11845 (QTN32984.1, 177 aa), HZ994_11850 (QTN32985.1, 247 aa), HZ994_14165 (QTN34405.1, 161 aa), HZ994_17060 (QTN33952.1, 243 aa), HZ994_17580 (QTN34051.1, 310 aa)
- PilE, Type IV pilus minor pilin/pseudopilin PilE (COG4968): HZ994_01655 (QTN34292.1, 247 aa), HZ994_14990 (QTN34415.1, 262 aa)
- PilF, Type IV pilus assembly pilotin PilF, contains TPR repeats (COG3063): HZ994_06815 (QTN32053.1, 4206 aa), HZ994_08275 (QTN32325.1, 881 aa), HZ994_16440 (QTN33834.1, 845 aa), HZ994_18010 (QTN34132.1, 809 aa)
- PilT, Type IV pilus retraction ATPase PilT/PilU (COG2805): HZ994_14415 (QTN33460.1, 360 aa), HZ994_14420 (QTN33461.1, 369 aa), HZ994_16145 (QTN33778.1, 423 aa), HZ994_17805 (QTN34095.1, 349 aa), HZ994_17810 (QTN34096.1, 361 aa)
- PilX, Type IV pilus assembly protein PilX (COG4726): HZ994_16905 (QTN33921.1, 1142 aa), HZ994_18735 (QTN34270.1, 1150 aa)
Not found in this genome: EpsS (COG6003), GspC (COG3031), GspN (COG6001), GspS (COG6002), ComE (COG4796), PulJ (COG4795), PilO (COG3167), FimV (COG3170), PilA (COG4969), PilJ (COG6004), PilV (COG4967), PilW (COG4966), PilY1 (COG3419), PilX2 (COG6006), PilY2 (COG6005)
